Paraburkholderia_fungorum_MAG_03_testmultiplegenomes (TheMEMOLab/SalmonMicrobialGenomeAtlas_SMGA): genome-scale metabolic model of Paraburkholderia fungorum
File Paraburkholderia_fungorum_MAG_03_testmultiplegenomes.mat in the GitHub repository TheMEMOLab/SalmonMicrobialGenomeAtlas_SMGA.
Created by DEMETER, Molecular Systems Physiology group

The model has 1364 reactions, 1241 metabolites and 1344 genes. Metabolites by compartment: cytosol 1115, extracellular space 126.

Subsystems (reactions, genes):
- Transport, extracellular: 140, 255
- Glycerophospholipid metabolism: 135, 24
- Exchange/demand reaction: 133, 100
- Fatty acid synthesis: 80, 73
- Nucleotide interconversion: 62, 42
- Arginine and proline metabolism: 35, 36
- Cell wall biosynthesis: 33, 25
- Lipopolysaccharide biosynthesis: 30, 14
- Valine, leucine, and isoleucine metabolism: 28, 43
- Glycine, serine, alanine, and threonine metabolism: 27, 52
- Vitamin B12 metabolism: 26, 25
- Glycolysis/gluconeogenesis: 26, 47
- Pentose phosphate pathway: 24, 37
- Pyruvate metabolism: 23, 51
- Folate metabolism: 23, 27
- Reactions with no subsystem: 22, 52
- Methionine and cysteine metabolism: 21, 39
- Phenylalanine metabolism: 20, 43
- Glyoxylate and dicarboxylate metabolism: 19, 46
- Ubiquinone and other terpenoid-quinone biosynthesis: 19, 8
- Fatty acid oxidation: 18, 24
- Peptide metabolism: 18, 5
- NAD metabolism: 18, 17
- Histidine metabolism: 18, 39
- Pyrimidine catabolism: 17, 14
- Citric acid cycle: 16, 19
- Tryptophan metabolism: 16, 29
- Terpenoid backbone biosynthesis: 16, 14
- Tyrosine metabolism: 14, 37
- Purine synthesis: 14, 13
- Pentose and glucuronate interconversions: 13, 15
- Aminosugar metabolism: 12, 17
- Starch and sucrose metabolism: 12, 7
- Vitamin B2 metabolism: 12, 14
- Butanoate metabolism: 11, 32
- Vitamin B6 metabolism: 11, 7
- Lysine metabolism: 11, 17
- Glutamate metabolism: 11, 21
- CoA synthesis: 11, 11
- Fructose and mannose metabolism: 11, 13
- Ascorbate and aldarate metabolism: 10, 11
- Alanine and aspartate metabolism: 10, 24
- Sulfur metabolism: 10, 17
- Heme synthesis: 10, 10
- Thiamine metabolism: 9, 7
- Benzoate degradation: 8, 16
- Propanoate metabolism: 8, 26
- Pyrimidine synthesis: 8, 11
- Inositol phosphate metabolism: 7, 6
- Glutathione metabolism: 7, 13
- Urea cycle: 7, 14
- Purine catabolism: 7, 13
- Galactose metabolism: 7, 12
- Biotin metabolism: 6, 6
- Beta-alanine metabolism: 5, 20
- Nucleotide salvage pathway: 4, 5
- Aminobenzoate degradation: 3, 4
- Methane metabolism: 3, 3
- Cholesterol metabolism: 3, 2
- Nucleotide sugar metabolism: 3, 4
- Others: 3, 7
- ROS detoxification: 3, 6
- Unassigned: 3, 4
- Phosphonate and phosphinate metabolism: 2, 5
- Tetrahydrobiopterin metabolism: 2, 4
- Nitrogen metabolism: 2, 1
- Caprolactam degradation: 1, 3
- Miscellaneous: 1, 4
- Geraniol degradation: 1, 1
- Biosynthesis of siderophore group nonribosomal peptides: 1, 2
- Oxidative phosphorylation: 1, 1
- Histone phosphorylation: 1, 1
- Selenoamino acid metabolism: 1, 1
- CoA catabolism: 1, 1